Purine synthesis in Bifidobacterium stercoris ERR1204054
Subsystem of AGORA2 Bifidobacterium stercoris ERR1204054, a genome-scale metabolic model of Bifidobacterium stercoris ERR1204054, version 2.01. It holds 11 reactions and 11 genes.

- N6-(1,2-Dicarboxyethyl)-AMP ⇌ AMP + Fumarate in the cytosol. adenylsuccinate lyase (EC 4.3.2.2), encoded by ERR1204054.contigs.RAST.CDS.760.
- (S)-2-[5-Amino-1-(5-phospho-D-ribosyl)imidazole-4-carboxamido]succinate ⇌ 5-Amino-1-(5-Phospho-D-ribosyl)imidazole-4-carboxamide + Fumarate in the cytosol. adenylosuccinate lyase (EC 4.3.2.2), encoded by ERR1204054.contigs.RAST.CDS.760.
- 10-Formyltetrahydrofolate + 5-Amino-1-(5-Phospho-D-ribosyl)imidazole-4-carboxamide ⇌ 5-Formamido-1-(5-phospho-D-ribosyl)imidazole-4-carboxamide + 5,6,7,8-Tetrahydrofolate in the cytosol. Phosphoribosylaminoimidazolecarboxamide Formyltransferase (EC 2.1.2.3), encoded by ERR1204054.contigs.RAST.CDS.1398 and ERR1204054.contigs.RAST.CDS.1398.
- Water + IMP ⇌ 5-Formamido-1-(5-phospho-D-ribosyl)imidazole-4-carboxamide in the cytosol. IMP Cyclohydrolase (EC 2.1.2.3, 3.5.4.10), encoded by ERR1204054.contigs.RAST.CDS.1398 and ERR1204054.contigs.RAST.CDS.1398.
- L-glutamine + Water + 5-Phospho-alpha-D-ribose 1-diphosphate → L-glutamate + Diphosphate + 5-Phospho-beta-D-ribosylamine in the cytosol. Glutamine Phosphoribosyldiphosphate Amidotransferase (EC 2.4.2.14), encoded by ERR1204054.contigs.RAST.CDS.717.
- ATP + Glycine + 5-Phospho-beta-D-ribosylamine → ADP + N1-(5-Phospho-D-ribosyl)glycinamide + proton + hydrogenphosphate in the cytosol. phosphoribosylglycinamide synthetase (EC 6.3.4.13), encoded by ERR1204054.contigs.RAST.CDS.1812 or ERR1204054.contigs.RAST.CDS.715.
- ATP + Formate + N1-(5-Phospho-D-ribosyl)glycinamide → ADP + N2-Formyl-N1-(5-phospho-D-ribosyl)glycinamide + proton + hydrogenphosphate in the cytosol. GAR transformylase-T (EC 2.1.2.-), encoded by ERR1204054.contigs.RAST.CDS.730.
- ATP + N2-Formyl-N1-(5-phospho-D-ribosyl)glycinamide + L-glutamine + Water → ADP + 2-(Formamido)-N1-(5-phospho-D-ribosyl)acetamidine + L-glutamate + proton + hydrogenphosphate in the cytosol. Phosphoribosylformylglycinamidine Synthase (EC 6.3.5.3), encoded by ERR1204054.contigs.RAST.CDS.728 and unknown gene and ERR1204054.contigs.RAST.CDS.728.
- ATP + 2-(Formamido)-N1-(5-phospho-D-ribosyl)acetamidine → ADP + 5-amino-1-(5-phospho-D-ribosyl)imidazole + 2 proton + hydrogenphosphate in the cytosol. phosphoribosylaminoimidazole synthase (EC 6.3.3.1), encoded by ERR1204054.contigs.RAST.CDS.716.
- 5-amino-1-(5-phospho-D-ribosyl)imidazole + ATP + Bicarbonate → 5-amino-1-(5-phospho-D-ribosyl)imidazole-4-carboxylate + ADP + proton + hydrogenphosphate in the cytosol. Phosphoribosylaminoimidazole carboxylase (EC 4.1.1.21), encoded by ERR1204054.contigs.RAST.CDS.711 and ERR1204054.contigs.RAST.CDS.712.
- 5-amino-1-(5-phospho-D-ribosyl)imidazole-4-carboxylate + L-aspartate + ATP → (S)-2-[5-Amino-1-(5-phospho-D-ribosyl)imidazole-4-carboxamido]succinate + ADP + proton + hydrogenphosphate in the cytosol. phosphoribosylaminoimidazolesuccinocarboxamide synthase (EC 6.3.2.6), encoded by ERR1204054.contigs.RAST.CDS.729.